CTP biosynthesis via de novo pathway in Alkalibacillus haloalkaliphilus

Class: Pyrimidine metabolism. Proteins placed by automatic annotation (unreviewed entries).

Sub-pathway: UDP from UMP (UMPK route)
Step 1 of 1: UMP kinase (EC 2.7.4.22). Genes: pyrH (AHA02nite_07260, A0A511W1I5)
  UMP + ATP = UDP + ADP [RHEA:24400]

Sub-pathway: CTP from UDP
Step 2 of 2: CTP synthase (glutamine hydrolyzing) (EC 6.3.4.2). Genes: pyrG (AHA02nite_00730, A0A511VZM6)
  UTP + L-glutamine + ATP + H2O = CTP + L-glutamate + ADP + phosphate + 2 H(+) [RHEA:26426]
  L-glutamine + H2O = L-glutamate + NH4(+) [RHEA:15889]
  UTP + NH4(+) + ATP = CTP + ADP + phosphate + 2 H(+) [RHEA:16597]
